Pyridoxal 5'-phosphate salvage in Algoriphagus antarcticus

Class: Cofactor metabolism. Proteins placed by automatic annotation (unreviewed entries).

Sub-pathway: pyridoxal 5'-phosphate from pyridoxine 5'-phosphate
Step 1 of 1: pyridoxal 5'-phosphate synthase (EC 1.4.3.5). Genes: pdxH (C8N25_101350, A0A3E0EBA2)
  pyridoxine 5'-phosphate + O2 = pyridoxal 5'-phosphate + H2O2 [RHEA:15149]
  pyridoxamine 5'-phosphate + O2 + H2O = pyridoxal 5'-phosphate + H2O2 + NH4(+) [RHEA:15817]
